A KEGG organism pathway
Organism: Weissella koreensis (Prokaryotes > Bacteria > Bacilli > Weissella)
The steps and any description are KEGG's general ones. This genome's genes are matched to them by orthology.

## Interactions and regulation (reference wiring, genes placed by orthology)
* Key: -> activation, -| inhibition, => induced expression, =| repressed expression, --- binding, -+- dissociation, ..> indirect effect, -/- lost interaction, ... state change.
* Oxygen -> WKK_04070 [ciaH]
* WKK_04070 [ciaH] -> WKK_04065 [ciaR] (phosphorylation)

## Genes
* WKK_03705: hypothetical protein [K09936]
* WKK_04070: Signal transduction histidine kinase [K14982; EC 2.7.13.3]
* WKK_04065: winged helix family two component transcriptional regulator [K14983]
* WKK_03840: cell division protein [K03217]
* WKK_00415: 60 kDa inner membrane protein [K03217]
* secE (WKK_03175): preprotein translocase subunit SecE [K03073]
* WKK_04930: SecG [K03075]
* secY (WKK_06640): preprotein translocase subunit SecY [K03076]
* secY (WKK_02620): preprotein translocase subunit SecY [K03076]
* WKK_00215: preprotein translocase subunit SecY [K03076]
* WKK_00790: preprotein translocase subunit YajC [K03210]
* WKK_02360: preprotein translocase subunit SecA [K03070; EC 7.4.2.8]
* WKK_00220: preprotein translocase subunit SecA [K03070; EC 7.4.2.8]
* WKK_06615: preprotein translocase subunit SecA [K03070; EC 7.4.2.8]
* WKK_00595: signal recognition particle-docking protein FtsY [K03110]
* WKK_00585: signal recognition particle protein [K03106; EC 3.6.5.4]

Name of this pathway: Quorum sensing - Weissella koreensis
KEGG pathway wko02024
Class: Cellular Processes > Cellular community - prokaryotes

Quorum sensing (QS) is a regulatory system that allows bacteria to share information about cell density and adjust gene expression accordingly. All QS bacteria produce and release chemical signal molecules called autoinducers (AIs) that increase in concentration as a function of cell density. The most commonly studied AIs belong to one of the following three categories: acylated homoserine lactones, also referred to as AI-1, used by Gram-negative bacteria; peptide signals, used by Gram-positive bacteria; and AI-2, used by both Gram-negative and Gram-positive bacteria. QS can be divided into at least 4 steps: production of AIs by the bacterial cell; release of AIs, either actively or passively, into the surrounding environment; recognition of AIs by specific receptors; and leading to changes in gene regulation once they exceed a threshold concentration. The processes controlled by QS include virulence, competence, conjugation, antibiotic production, motility, sporulation, and biofilm formation.
